D-alanine biosynthesis in Frischella perrara

Class: Amino-acid biosynthesis. Proteins placed by automatic annotation (unreviewed entries).

Sub-pathway: D-alanine from L-alanine
Step 1 of 1: alanine racemase (EC 5.1.1.1). Genes: FPB0191_00426 (A0A0A7RYC5)
  L-alanine = D-alanine [RHEA:20249]
